2742142.6 (emmamglass/ProbioticsAndWomensHealth): Glucosinolate biosynthesis
Organism: Staphylococcus singaporensis
6 reactions and 1 gene.
The model file names no subsystems; reactions are grouped by the subsystem or pathway that their identifiers have in BiGG, VMH, KEGG or MetaCyc, so a group may be only a fragment of its pathway.
Identifiers like sau:SA1864 are KEGG genes, often of other species, which seem to stand in for this genome's matching genes.

1. 2-(2'-methylthio)ethylmalate hydroxymutase, EC 5.4.4.-
   2-(2'-Methylthio)ethylmalate <=> 3-(2'-Methylthio)ethylmalate  (cytosol)
   Genes: sau:SA1864

2. 2-(3'-methylthio)heptylmalate hydroxymutase, EC 5.4.4.-
   2-(7'-Methylthio)heptylmalate <=> 3-(7'-Methylthio)heptylmalate  (cytosol)
   Genes: sau:SA1864

3. 2-(3'-methylthio)butylmalate hydroxymutase, EC 5.4.4.-
   2-(4'-Methylthio)butylmalate <=> 3-(4'-Methylthio)butylmalate  (cytosol)
   Genes: sau:SA1864

4. 2-(3'-methylthio)pentylmalate hydroxymutase, EC 5.4.4.-
   2-(5'-Methylthio)pentylmalate <=> 3-(5'-Methylthio)pentylmalate  (cytosol)
   Genes: sau:SA1864

5. 2-(3'-methylthio)hexylmalate hydroxymutase, EC 5.4.4.-
   2-(6'-Methylthio)hexylmalate <=> 3-(6'-Methylthio)hexylmalate  (cytosol)
   Genes: sau:SA1864

6. 2-(3'-methylthio)propylmalate hydroxymutase, EC 5.4.4.-
   2-(3'-Methylthio)propylmalate <=> 3-(3'-Methylthio)propylmalate  (cytosol)
   Genes: sau:SA1864